Organism: Zea mays B97
Source: MaizeGDB_E2P2_B97 E2P2 pathway table (computationally predicted pathway/genome database)

Steps:
1. uridine + H2O => D-ribofuranose + uracil (EC 3.2.2.3)
   enzyme: uridine nucleosidase, encoded by Zm00018ab033770, Zm00018ab041200, Zm00018ab182200
   follows step 3
2. 5-phospho-α-D-ribose 1-diphosphate + uracil => diphosphate + UMP (EC 2.4.2.9)
   enzyme: uracil phosphoribosyltransferase, encoded by Zm00018ab013110, Zm00018ab038400, Zm00018ab104950, Zm00018ab143810, Zm00018ab186450, Zm00018ab218210, Zm00018ab238160, Zm00018ab303460, Zm00018ab431920
3. UMP + H2O => uridine + phosphate (EC 3.1.3.5)
   enzyme: 5'-nucleotidase, encoded by Zm00018ab061530, Zm00018ab160330, Zm00018ab227030, Zm00018ab317130, Zm00018ab328610, Zm00018ab349840, Zm00018ab379030
   follows step 4
4. uridine + GTP => H+ + UMP + GDP (EC 2.7.1.48)
   enzyme: uridine/cytidine kinase, encoded by Zm00018ab013110, Zm00018ab038400, Zm00018ab104950, Zm00018ab139910, Zm00018ab143810, Zm00018ab186450, Zm00018ab218210, Zm00018ab238160, Zm00018ab262200, Zm00018ab441340, Zm00018ab441360

Genes (23): Zm00018ab033770, Zm00018ab041200, Zm00018ab182200, Zm00018ab013110, Zm00018ab038400, Zm00018ab104950, Zm00018ab143810, Zm00018ab186450, Zm00018ab218210, Zm00018ab238160, Zm00018ab303460, Zm00018ab431920, Zm00018ab061530, Zm00018ab160330, Zm00018ab227030, Zm00018ab317130, Zm00018ab328610, Zm00018ab349840, Zm00018ab379030, Zm00018ab139910, Zm00018ab262200, Zm00018ab441340, Zm00018ab441360

Pathway name: pyrimidine salvage pathway

Identifier: PWYQT-4445
Pathway class: Pyrimidine Nucleotide Biosynthesis
Linked pathways: 5-phospho-α-D-ribose 1-diphosphate -> PRPP biosynthesis; UMP -> UMP biosynthesis I

Summary (from the reference record of this pathway):
General background: Pyrimidine nucleotide are essential compounds required in a plethora of metabolic events that ensure normal growth, development and reproduction of plants [PMID 16669783]. As true for the nucleotides fabricated in the superpathway of purine nucleotides de novo biosynthesis I pyrimidines are produced in a energy consuming biosynthetic pathway (see UMP biosynthesis), hence plants have developed ways to recycle nucleosides and components in metabolic low-cost pathways such as in the pyrimidine salvage pathway (this pathway). It appears that a tight correlation exists in plants which connects pyrimidine de novo biosynthesis and salvage pathway in a coordinately regulated manner [PMID 15820655]. When cells are at rest the demand for nucleotides can be generally satisfied by reusing preformed nucleosides and bases through the corresponding salvage pathways. It has also been reported that in time of high requisition such as germination, pollen tube growth, flowering, and seed set the salvage pathway appears to be the preferred source for nucleotide production during the first few hours which only later on switches over to the de novo biosynthesis of pyrimidine nucleotides [PMID 14977572]. About the pathway: Uridine 5'-monophosphate (UMP) is the end product of the de novo biosynthesis. UMP can be recycled via two compounds involved in pyrimidine metabolism, i.e. the base uracil and the nucleoside uridine. Uracil is the only base that can be directly reused whereas pyrimidine nucleosides such as uridine and cytidine are restored to their corresponding nucleotides UMP and CMP, respectively [PMID 5075284]. The only enzyme that has been functionally characterized in the Arabidopsis pathway is the bi-functional uridine kinase/ uracil phosphoribosyltransferase (AtUK/UPRT1). The uridine kinase activity was found in the N-terminal region of the gene whereas the uracil phosphoribosyltransferase activity was located in the C-terminal region. The molecular function of UK, i.e. catalyzing the formation of uridine 5'-monophosphate (UMP) from uridine and adenine 5'-triphosphate (ATP) and UPRT, i.e. catalyzing the formation of UMP from uracil and phosphoribosyl-α-1-pyrophosphate (PRPP), respectively was confirmed in mutants and double mutants of E. coli [PMID 17143579]. It has been shown that certain enzymes involved in salvage pathways e.g. uracil phosphoribosyltransferase (UPRT) exist in small gene families in plants with the isoforms being differentially expressed either in the cytosol or plastids [PMID 15806101] [PMID 14593172]. The two other enzymes of the Arabidopsis pyrimidine salvage pathway, i.e. the pyrimidin specific 5'-nucleotidase (EC 3.1.3.5) and the uridine nucleosidase (EC 3.2.2.3) have not yet been cloned and remain to be characterized.
